Organism: Segatella copri. Proteins placed by automatic annotation (unreviewed entries).

Member: UDP-3-O-(3-hydroxymyristoyl)glucosamine N-acyltransferase (EC 2.3.1.191). Genes: lpxD (F7D20_02405, A0A6A7W8V7)
  a UDP-3-O-[(3R)-3-hydroxyacyl]-alpha-D-glucosamine + a (3R)-hydroxyacyl-[ACP] = a UDP-2-N,3-O-bis[(3R)-3-hydroxyacyl]-alpha-D-glucosamine + holo-[ACP] + H(+) [RHEA:53836]

Pathway: LPS lipid A biosynthesis (bacterial outer membrane biogenesis) in Segatella copri.
